# Cellular respiration > tricarboxylic acid cycle > succinate dehydrogenase complex > assembly > flavinylation factor (SDHAF2)

Organism: Carica papaya
Source: MapMan bin assignment (PLAZA 5.0)

Genes assigned to this bin (1):
- Cpa.g.sc13.186

Identifier: 2.3.6.2.1
Parent bin: Cellular respiration > tricarboxylic acid cycle > succinate dehydrogenase complex > assembly
